# Lactobacillus delbrueckii subsp. bulgaricus 1471

Carbohydrate-active enzymes of this genome, by CAZy family (locus or protein name [GenBank protein]).
Taxonomy ID: 1585
Lineage: cellular organisms; Bacteria; Bacillati; Bacillota; Bacilli; Lactobacillales; Lactobacillaceae; Lactobacillus; Lactobacillus delbrueckii
Glycoside Hydrolases (GH) in 8 proteins; GlycosylTransferases (GT) in 29 proteins; Carbohydrate Esterases (CE) in 1 proteins; Carbohydrate-Binding Modules (CBM) in 3 proteins

GH2 (1): ACIA4M_08660 [XJZ43266.1]
GH13 (2): ACIA4M_06325 (fragment) [XJZ42869.1]; ACIA4M_06330 (fragment) [XJZ42870.1]
GH25 (1): ACIA4M_00475 [XJZ43400.1]
GH31+CBM32 (1): ACIA4M_01870 [XJZ43652.1]
GH73 (2): ACIA4M_02005 [XJZ43678.1]; ACIA4M_00135 [XJZ43335.1]
GHnc (1): ACIA4M_05520 [XJZ42721.1]
GT1 (2): ACIA4M_07950 (fragment) [XJZ43142.1]; ACIA4M_07945 (PssD) (fragment) [XJZ44157.1]
GT2 (5): ACIA4M_05785 [XJZ42770.1]; ACIA4M_07970 [XJZ43146.1]; ACIA4M_04600 [XJZ42565.1]; ACIA4M_07710 [XJZ43106.1]; ACIA4M_01795 [XJZ43640.1]
GT4 (6): ACIA4M_00080 [XJZ43326.1]; ACIA4M_08730 [XJZ43276.1]; ACIA4M_08150 [XJZ43179.1]; ACIA4M_07630 [XJZ43095.1]; ACIA4M_05780 [XJZ42769.1]; ACIA4M_07625 [XJZ43094.1]
GT8 (1): ACIA4M_07400 [XJZ43053.1]
GT14 (3): ACIA4M_08740 (fragment) [XJZ43278.1]; ACIA4M_08735 (fragment) [XJZ43277.1]; ACIA4M_05805 (fragment) [XJZ42774.1]
GT26 (1): ACIA4M_00075 [XJZ43325.1]
GT28 (1): ACIA4M_01390 (MurG) [XJZ43563.1]
GT32 (1): ACIA4M_00085 [XJZ43327.1]
GT51 (2): ACIA4M_04805 [XJZ42600.1]; ACIA4M_05325 [XJZ42689.1]
GT111 (1): ACIA4M_05795 [XJZ42772.1]
GT113 (1): ACIA4M_05775 [XJZ42768.1]
GT119 (2): ACIA4M_01265 [XJZ43538.1]; ACIA4M_01505 [XJZ43585.1]
GT127 (1): ACIA4M_05755 [XJZ42764.1]
GTnc (2): ACIA4M_07980 [XJZ43148.1]; ACIA4M_07965 [XJZ43145.1]
CE9 (1): ACIA4M_01875 (NagA) [XJZ43653.1]
CBM50 (1): ACIA4M_03135 [XJZ43873.1]
CBM50+CBM50 (1): ACIA4M_01730 [XJZ43627.1]